Tyrosine, Tryptophan, and Phenylalanine Metabolism in Thermacetogenium phaeum DSM 12270
Subsystem of EMBL GEMs Thermacetogenium phaeum DSM 12270, a genome-scale metabolic model of Thermacetogenium phaeum DSM 12270. It holds 22 reactions and 24 genes.
The model file names no subsystems; reactions are grouped by the subsystem or pathway that their identifiers have in BiGG, VMH, KEGG or MetaCyc, so a group may be only a fragment of its pathway.

1. 3-deoxy-D-arabino-heptulosonate 7-phosphate synthetase (DDPA), EC 2.5.1.54
   D-Erythrose 4-phosphate + H2O + Phosphoenolpyruvate -> 2-Dehydro-3-deoxy-D-arabino-heptonate 7-phosphate + Phosphate  (cytosol)
   Genes: WP_015050061.1 or WP_015050658.1

2. 3-dehydroquinate synthase (DHQS), EC 4.2.3.4
   2-Dehydro-3-deoxy-D-arabino-heptonate 7-phosphate -> 3-Dehydroquinate + Phosphate  (cytosol)
   Genes: WP_015050752.1

3. 3-dehydroquinate dehydratase, irreversible (DHQTi), EC 4.2.1.10
   3-Dehydroquinate -> 3-Dehydroshikimate + H2O  (cytosol)
   Genes: WP_015050735.1

4. Shikimate dehydrogenase (SHK3Dr), EC 1.1.1.282
   3-Dehydroshikimate + H+ + NADPH <-> NADP+ + Shikimate  (cytosol)
   Genes: WP_015050755.1

5. Shikimate kinase (SHKK), EC 2.7.1.71
   ATP + Shikimate -> ADP + H+ + Shikimate 5-phosphate  (cytosol)
   Genes: WP_015050753.1

6. 3-phosphoshikimate 1-carboxyvinyltransferase (PSCVT), EC 2.5.1.19
   Phosphoenolpyruvate + Shikimate 5-phosphate <-> 5-O-(1-Carboxyvinyl)-3-phosphoshikimate + Phosphate  (cytosol)
   Genes: WP_015050657.1

7. Chorismate synthase (CHORS), EC 4.2.3.5
   5-O-(1-Carboxyvinyl)-3-phosphoshikimate -> Chorismate + Phosphate  (cytosol)
   Genes: WP_015050754.1

8. Anthranilate synthase (ANS), EC 4.1.3.27
   Chorismate + L-Glutamine -> Anthranilate + L-Glutamate + H+ + Pyruvate  (cytosol)
   Genes: WP_015051681.1 or (WP_015051125.1 and WP_015051682.1)

9. Anthranilate phosphoribosyltransferase (ANPRT), EC 2.4.2.18
   Anthranilate + 5-Phospho-alpha-D-ribose 1-diphosphate -> Diphosphate + N-(5-Phospho-D-ribosyl)anthranilate  (cytosol)
   Genes: WP_015051681.1

10. Phosphoribosylanthranilate isomerase (irreversible) (PRAIi), EC 5.3.1.24
   N-(5-Phospho-D-ribosyl)anthranilate -> 1-(2-Carboxyphenylamino)-1-deoxy-D-ribulose 5-phosphate  (cytosol)
   Genes: WP_015051679.1

11. Indole-3-glycerol-phosphate synthase (IGPS), EC 4.1.1.48
   1-(2-Carboxyphenylamino)-1-deoxy-D-ribulose 5-phosphate + H+ -> C'-(3-Indolyl)-glycerol 3-phosphate + CO2 + H2O  (cytosol)
   Genes: WP_015051680.1

12. Tryptophan synthase (indoleglycerol phosphate) (TRPS1), EC 4.2.1.20
   C'-(3-Indolyl)-glycerol 3-phosphate + L-Serine -> Glyceraldehyde 3-phosphate + H2O + L-Tryptophan  (cytosol)
   Genes: WP_015051677.1 and WP_015051678.1

13. Tryptophan synthase (indoleglycerol phosphate) (TRPS3), EC 4.2.1.20
   C'-(3-Indolyl)-glycerol 3-phosphate -> Glyceraldehyde 3-phosphate + Indole  (cytosol)
   Genes: WP_015051677.1

14. Tryptophan synthase (indole) (TRPS2), EC 4.2.1.20
   Indole + L-Serine -> H2O + L-Tryptophan  (cytosol)
   Genes: WP_015051678.1

15. Phenylalanine transaminase (PHETA1), EC 2.6.1.9
   2-Oxoglutarate + L-Phenylalanine <-> L-Glutamate + Phenylpyruvate  (cytosol)
   Genes: WP_015049996.1 or WP_015050526.1 or WP_015050589.1 or WP_015050594.1

16. Tyrosine transaminase (TYRTA), EC 2.6.1.1, 2.6.1.5, 2.6.1.57
   2-Oxoglutarate + L-Tyrosine <-> 3-(4-Hydroxyphenyl)pyruvate + L-Glutamate  (cytosol)
   Genes: WP_015049996.1 or WP_015050526.1 or WP_015050589.1 or WP_015050594.1

17. Indolepyruvate ferredoxin oxidoreductase (hydroxyphenylpyvurate) (IOR3b)
   3-(4-Hydroxyphenyl)pyruvate + CoA + Ferredoxin (oxidized form 4:2) <-> CO2 + H+ + 4 Hydroxyphenylacetyl CoA C29H42N7O18P3S + Ferredoxin (reduced form 4:2)  (cytosol)
   Genes: WP_015049641.1 and WP_037999113.1

18. Indolepyruvate ferredoxin oxidoreductase (phenylpyvurate) (IOR2b)
   CoA + Phenylpyruvate + Ferredoxin (oxidized form 4:2) <-> CO2 + H+ + Phenylacetyl-CoA + Ferredoxin (reduced form 4:2)  (cytosol)
   Genes: WP_015049641.1 and WP_037999113.1

19. Indolepyruvate ferredoxin oxidoreductase (IORb)
   CoA + Indolepyruvate + Ferredoxin (oxidized form 4:2) <-> CO2 + H+ + Ferredoxin (reduced form 4:2) + S-2-(indol-3-yl)acetyl-CoA  (cytosol)
   Genes: WP_015049641.1 and WP_037999113.1

20. Chorismate mutase (CHORM), EC 5.4.99.5
   Chorismate -> Prephenate  (cytosol)
   Genes: WP_015050061.1 or WP_015050660.1 or WP_081578689.1

21. Prephenate dehydrogenase (PPND), EC 1.3.1.12
   NAD+ + Prephenate -> 3-(4-Hydroxyphenyl)pyruvate + CO2 + NADH  (cytosol)
   Genes: WP_015050062.1 or WP_015050657.1

22. Prephenate dehydratase (PPNDH), EC 4.2.1.91
   H+ + Prephenate -> CO2 + H2O + Phenylpyruvate  (cytosol)
   Genes: WP_081578689.1

Genes: WP_015051681.1, WP_015051125.1, WP_015051682.1, WP_015050061.1, WP_015050660.1, WP_081578689.1, WP_015050754.1, WP_015050658.1, WP_015050752.1, WP_015050735.1, WP_015051680.1, WP_015049641.1, WP_037999113.1, WP_015049996.1, WP_015050526.1, WP_015050589.1, WP_015050594.1, WP_015050062.1, WP_015050657.1, WP_015051679.1, WP_015050755.1, WP_015050753.1, WP_015051677.1, WP_015051678.1